# Phosphonate and phosphinate metabolism - Hippocampus comes (tiger tail seahorse)
KEGG pathway hcq00440
Organism: Hippocampus comes (tiger tail seahorse) (Eukaryotes > Animals > Fishes > other Teleostei)
Projected from a reference pathway through KEGG orthologs, so not all of it need apply to this organism.
Class: Metabolism > Metabolism of other amino acids

Reactions:
- 2-Aminoethylphosphonate => CMP-2-aminoethylphosphonate. CTP + 2-Aminoethylphosphonate <=> Diphosphate + CMP-2-aminoethylphosphonate (R04247, EC 2.7.7.14). Catalysed by ethanolamine-phosphate cytidylyltransferase: pcyt2 (109527333).
- CMP-2-aminoethylphosphonate => Diacylglyceryl-2-aminoethylphosphonate. CMP-2-aminoethylphosphonate + 1,2-Diacyl-sn-glycerol <=> CMP + Diacylglyceryl-2-aminoethylphosphonate (R04920, EC 2.7.8.1). Catalysed by ethanolaminephosphotransferase: selenoi (109513240); choline/ethanolamine phosphotransferase: cept1b (109510326).
- N-Trimethyl-2-aminoethylphosphonate => CMP-N-trimethyl-2-aminoethylphosphonate. CTP + N-Trimethyl-2-aminoethylphosphonate <=> Diphosphate + CMP-N-trimethyl-2-aminoethylphosphonate (R02590, EC 2.7.7.15). Catalysed by choline-phosphate cytidylyltransferase: pcyt1ba (109511904), 109517910, pcyt1aa (109531625).
- CMP-N-trimethyl-2-aminoethylphosphonate => Diacylglyceryl-N-trimethyl-2-aminoethylphosphonate. CMP-N-trimethyl-2-aminoethylphosphonate + 1,2-Diacyl-sn-glycerol <=> CMP + Diacylglyceryl-N-trimethyl-2-aminoethylphosphonate (R04922, EC 2.7.8.2). Catalysed by diacylglycerol cholinephosphotransferase: chpt1 (109523684); choline/ethanolamine phosphotransferase: cept1b.
